Organism: Streptosporangium subroseum. Proteins placed by automatic annotation (unreviewed entries).

Sub-pathway: pyridoxine 5'-phosphate from D-erythrose 4-phosphate
Step 3 of 5: phosphoserine transaminase (EC 2.6.1.52). Genes: serC (SAMN05216276_105212, A0A239N7B1)
  O-phospho-L-serine + 2-oxoglutarate = 3-phosphooxypyruvate + L-glutamate [RHEA:14329]
  4-(phosphooxy)-L-threonine + 2-oxoglutarate = (R)-3-hydroxy-2-oxo-4-phosphooxybutanoate + L-glutamate [RHEA:16573]

Pathway: pyridoxine 5'-phosphate biosynthesis (cofactor biosynthesis) in Streptosporangium subroseum.
